Valine, leucine and isoleucine degradation - Denitratisoma oestradiolicum
KEGG pathway doe00280
Organism: Denitratisoma oestradiolicum (Prokaryotes > Bacteria > Betaproteobacteria > Denitratisoma)
Projected from a reference pathway through KEGG orthologs, so not all of it need apply to this organism.
Class: Metabolism > Amino acid metabolism

Propanoyl-CoA metabolism, propanoyl-CoA => succinyl-CoA (module M00741, complete in this genome)
(1) Propanoyl-CoA => (S)-Methylmalonyl-CoA. ATP + Propanoyl-CoA + HCO3- <=> ADP + Orthophosphate + (S)-Methylmalonyl-CoA (R01859, EC 6.4.1.3). Catalysed by propionyl-CoA carboxylase alpha subunit: DENOEST_3298; propionyl-CoA carboxylase beta subunit: pccB (DENOEST_3297).
(2) (S)-Methylmalonyl-CoA <=> (R)-Methylmalonyl-CoA. (R)-Methylmalonyl-CoA <=> (S)-Methylmalonyl-CoA (R02765, EC 5.1.99.1). Catalysed by methylmalonyl-CoA/ethylmalonyl-CoA epimerase: DENOEST_1562.
(3) (R)-Methylmalonyl-CoA <=> Succinyl-CoA (R00833, EC 5.4.99.2). Catalysed by methylmalonyl-CoA mutase: yliK (DENOEST_3295).

Leucine degradation, leucine => acetoacetate + acetyl-CoA (module M00036, partly present)
(1) L-Leucine <=> 4-Methyl-2-oxopentanoate. L-Leucine + 2-Oxoglutarate <=> 4-Methyl-2-oxopentanoate + L-Glutamate (R01090, EC 2.6.1.42). Catalysed by branched-chain amino acid aminotransferase: ilvE (DENOEST_2911).
(2) 4-Methyl-2-oxopentanoate + Enzyme N6-(lipoyl)lysine => [Dihydrolipoyllysine-residue (2-methylpropanoyl)transferase] S-(3-methylbutanoyl)dihydrolipoyllysine. Reaction R07601 then R07602. No gene is listed for this step.
(3) [Dihydrolipoyllysine-residue (2-methylpropanoyl)transferase] S-(3-methylbutanoyl)dihydrolipoyllysine => 3-Methylbutanoyl-CoA + Enzyme N6-(dihydrolipoyl)lysine. Reaction R04097. No gene is listed for this step.
(4) Enzyme N6-(dihydrolipoyl)lysine => Enzyme N6-(lipoyl)lysine. Enzyme N6-(dihydrolipoyl)lysine + NAD+ <=> Enzyme N6-(lipoyl)lysine + NADH + H+ (R07618, EC 1.8.1.4). Catalysed by dihydrolipoyl dehydrogenase: lpd (DENOEST_1535), odhL (DENOEST_2139).
(5) From the product of step 3: 3-Methylbutanoyl-CoA => 3-Methylcrotonyl-CoA. 3-Methylbutanoyl-CoA + FAD <=> 3-Methylcrotonyl-CoA + FADH2 (R04095, EC 1.3.8.4, 1.3.8.7). Catalysed by acyl-CoA dehydrogenase: DENOEST_2575; isovaleryl-CoA dehydrogenase: mmgC (DENOEST_1596).
(6) 3-Methylcrotonyl-CoA => 3-Methylglutaconyl-CoA. ATP + 3-Methylcrotonyl-CoA + HCO3- <=> ADP + Orthophosphate + 3-Methylglutaconyl-CoA (R04138, EC 6.4.1.4). Catalysed by 3-methylcrotonyl-CoA carboxylase alpha subunit: accA (DENOEST_1599); 3-methylcrotonyl-CoA carboxylase beta subunit: DENOEST_1597.
(7) 3-Methylglutaconyl-CoA <=> (S)-3-Hydroxy-3-methylglutaryl-CoA. (S)-3-Hydroxy-3-methylglutaryl-CoA <=> 3-Methylglutaconyl-CoA + H2O (R02085, EC 4.2.1.18). Catalysed by methylglutaconyl-CoA hydratase: DENOEST_1598.
(8) (S)-3-Hydroxy-3-methylglutaryl-CoA => Acetoacetate. (S)-3-Hydroxy-3-methylglutaryl-CoA <=> Acetyl-CoA + Acetoacetate (R01360, EC 4.1.3.4). Catalysed by hydroxymethylglutaryl-CoA lyase: mvaB (DENOEST_1600), yngG (DENOEST_2380), DENOEST_2423.

Further reactions
- (S)-2-Methylbutanoyl-CoA => 2-Methylbut-2-enoyl-CoA. (S)-2-Methylbutanoyl-CoA + Acceptor <=> 2-Methylbut-2-enoyl-CoA + Reduced acceptor (R03172, EC 1.3.8.1, 1.3.8.7). Catalysed by butyryl-CoA dehydrogenase: mmgC (DENOEST_0759); acyl-CoA dehydrogenase: DENOEST_2575.
- 2-Methylbut-2-enoyl-CoA => (2S,3S)-3-Hydroxy-2-methylbutanoyl-CoA. (2S,3S)-3-Hydroxy-2-methylbutanoyl-CoA <=> 2-Methylbut-2-enoyl-CoA + H2O (R04204, EC 4.2.1.17). Catalysed by 3-hydroxyacyl-CoA dehydrogenase / enoyl-CoA hydratase / 3-hydroxybutyryl-CoA epimerase: DENOEST_1053, fadJ (DENOEST_3761), DENOEST_3800.
- (2S,3S)-3-Hydroxy-2-methylbutanoyl-CoA <=> 2-Methylacetoacetyl-CoA. (2S,3S)-3-Hydroxy-2-methylbutanoyl-CoA + NAD+ <=> 2-Methylacetoacetyl-CoA + NADH + H+ (R04203, EC 1.1.1.35). Catalysed by 3-hydroxyacyl-CoA dehydrogenase / enoyl-CoA hydratase / 3-hydroxybutyryl-CoA epimerase: DENOEST_1053, fadJ, DENOEST_3800.
- 2-Methylacetoacetyl-CoA => Propanoyl-CoA + Acetyl-CoA. Propanoyl-CoA + Acetyl-CoA <=> CoA + 2-Methylacetoacetyl-CoA (R00927, EC 2.3.1.16). Catalysed by acetyl-CoA acyltransferase: fadA (DENOEST_1371), fadA (DENOEST_1375), fadA (DENOEST_2045).
- Acetyl-CoA <=> Acetoacetyl-CoA. 2 Acetyl-CoA <=> CoA + Acetoacetyl-CoA (R00238, EC 2.3.1.16, 2.3.1.9). Catalysed by acetyl-CoA C-acetyltransferase: fadA, atoB (DENOEST_0723), fadA (DENOEST_1052), DENOEST_2574, DENOEST_2894, pcaF (DENOEST_3763).
- 2-Methylpropanoyl-CoA => 2-Methylprop-2-enoyl-CoA. 2-Methylpropanoyl-CoA + Acceptor <=> 2-Methylprop-2-enoyl-CoA + Reduced acceptor (R02661, EC 1.3.8.1, 1.3.8.7). Catalysed by butyryl-CoA dehydrogenase: mmgC; acyl-CoA dehydrogenase: DENOEST_2575.
- 2-Methylprop-2-enoyl-CoA => (S)-3-Hydroxyisobutyryl-CoA. 2-Methylprop-2-enoyl-CoA + H2O <=> (S)-3-Hydroxyisobutyryl-CoA (R04224, EC 4.2.1.17). Catalysed by 3-hydroxyacyl-CoA dehydrogenase / enoyl-CoA hydratase / 3-hydroxybutyryl-CoA epimerase: DENOEST_1053, fadJ, DENOEST_3800.
- 3-Methylcrotonyl-CoA <=> 3-Hydroxyisovaleryl-CoA. 3-Hydroxyisovaleryl-CoA <=> 3-Methylcrotonyl-CoA + H2O (R04137, EC 4.2.1.17). Catalysed by 3-hydroxyacyl-CoA dehydrogenase / enoyl-CoA hydratase / 3-hydroxybutyryl-CoA epimerase: DENOEST_1053, fadJ, DENOEST_3800.
- Acetoacetate <=> Acetoacetyl-CoA. Succinyl-CoA + Acetoacetate <=> Succinate + Acetoacetyl-CoA (R00410, EC 2.8.3.5). Catalysed by 3-oxoacid CoA-transferase subunit A: atoD (DENOEST_0843), atoD (DENOEST_1143); 3-oxoacid CoA-transferase subunit B: atoA (DENOEST_0844), atoA (DENOEST_1142).
- Acetoacetate => Acetoacetyl-CoA. ATP + Acetoacetate + CoA <=> AMP + Diphosphate + Acetoacetyl-CoA (R01357, EC 6.2.1.16). Catalysed by acetoacetyl-CoA synthetase: acsA (DENOEST_0757), acsA (DENOEST_1601).
- L-Valine <=> 3-Methyl-2-oxobutanoic acid. L-Valine + 2-Oxoglutarate <=> 3-Methyl-2-oxobutanoic acid + L-Glutamate (R01214, EC 2.6.1.42). Catalysed by branched-chain amino acid aminotransferase: ilvE.
- L-Isoleucine <=> (S)-3-Methyl-2-oxopentanoic acid. L-Isoleucine + 2-Oxoglutarate <=> (S)-3-Methyl-2-oxopentanoic acid + L-Glutamate (R02199, EC 2.6.1.42). Catalysed by branched-chain amino acid aminotransferase: ilvE.

Modules complete in this genome
- Propanoyl-CoA metabolism, propanoyl-CoA => succinyl-CoA (M00741)
